FAD biosynthesis in Sinimarinibacterium flocculans

Class: Cofactor biosynthesis. Proteins placed by automatic annotation (unreviewed entries).

Sub-pathway: FAD from FMN
Step 1 of 1: FAD synthase (EC 2.7.7.2); riboflavin kinase (EC 2.7.1.26). Genes: C8D93_104112 (A0A318EA26)
  FMN + ATP + H(+) = FAD + diphosphate [RHEA:17237]
  riboflavin + ATP = FMN + ADP + H(+) [RHEA:14357]
